One subsystem of ecModel_batch_improved (Yeast-Species-GEMs, ec_Saccharomyces_eubayanus_GEM), a genome-scale metabolic model of Saccharomyces eubayanus: 178 reactions and 17 genes (part 2 of 2).

97. PI 4,5-P2 phosphatase (1-18:0, 2-16:1), cell envelope, EC 3.1.3.-, 3.1.3.36
   1-phosphatidyl-1D-myo-inositol 4,5-bisphosphate (1-18:0, 2-16:1) + H2O → 1-phosphatidyl-1D-myo-inositol 4-phosphate (1-18:0, 2-16:1) + phosphate  (cell envelope)
   Genes: A0A0L8RC91_SACEU or A0A0L8RB12_SACEU or A0A0L8RHQ8_SACEU

98. PI 4-P phosphatase (1-18:0, 2-16:1), cell envelope, EC 3.1.3.-, 3.1.3.36
   1-phosphatidyl-1D-myo-inositol 4-phosphate (1-18:0, 2-16:1) + H2O → 1-phosphatidyl-1D-myo-inositol (1-18:0, 2-16:1) + phosphate  (cell envelope)
   Genes: A0A0L8RC91_SACEU or A0A0L8RB12_SACEU or A0A0L8RHQ8_SACEU

99. PI 3,5-P2 phosphatase (1-18:1, 2-16:1), cell envelope, EC 3.1.3.-, 3.1.3.36
   H2O + 1-phosphatidyl-1D-myo-inositol 3,5-bisphosphate (1-18:1, 2-16:1) → phosphate + 1-phosphatidyl-1D-myo-inositol 3-phosphate (1-18:1, 2-16:1)  (cell envelope)
   Genes: A0A0L8RC91_SACEU or A0A0L8RB12_SACEU or A0A0L8RHQ8_SACEU

100. PI 3-P phosphatase (1-18:1, 2-16:1), cell envelope, EC 3.1.3.-, 3.1.3.36
   H2O + 1-phosphatidyl-1D-myo-inositol 3-phosphate (1-18:1, 2-16:1) → 1-phosphatidyl-1D-myo-inositol (1-18:1, 2-16:1) + phosphate  (cell envelope)
   Genes: A0A0L8RC91_SACEU or A0A0L8RB12_SACEU or A0A0L8RHQ8_SACEU

101. phosphatidylinositol 4-kinase (1-18:1, 2-16:1), cell envelope, EC 2.7.1.67
   ATP + 1-phosphatidyl-1D-myo-inositol (1-18:1, 2-16:1) → H+ + ADP + 1-phosphatidyl-1D-myo-inositol 4-phosphate (1-18:1, 2-16:1)  (cell envelope)
   Genes: A0A0L8RFI0_SACEU

102. PI 4-P 5-kinase (1-18:1, 2-16:1), cell envelope, EC 2.7.1.68
   ATP + 1-phosphatidyl-1D-myo-inositol 4-phosphate (1-18:1, 2-16:1) → H+ + ADP + 1-phosphatidyl-1D-myo-inositol 4,5-bisphosphate (1-18:1, 2-16:1)  (cell envelope)
   Genes: A0A0L8RPF0_SACEU

103. PI 4,5-P2 phosphatase (1-18:1, 2-16:1), cell envelope, EC 3.1.3.-, 3.1.3.36
   1-phosphatidyl-1D-myo-inositol 4,5-bisphosphate (1-18:1, 2-16:1) + H2O → 1-phosphatidyl-1D-myo-inositol 4-phosphate (1-18:1, 2-16:1) + phosphate  (cell envelope)
   Genes: A0A0L8RC91_SACEU or A0A0L8RB12_SACEU or A0A0L8RHQ8_SACEU

104. PI 4-P phosphatase (1-18:1, 2-16:1), cell envelope, EC 3.1.3.-, 3.1.3.36
   1-phosphatidyl-1D-myo-inositol 4-phosphate (1-18:1, 2-16:1) + H2O → 1-phosphatidyl-1D-myo-inositol (1-18:1, 2-16:1) + phosphate  (cell envelope)
   Genes: A0A0L8RC91_SACEU or A0A0L8RB12_SACEU or A0A0L8RHQ8_SACEU

105. PI 3,5-P2 phosphatase (1-16:0, 2-18:1), cell envelope, EC 3.1.3.-, 3.1.3.36
   H2O + 1-phosphatidyl-1D-myo-inositol 3,5-bisphosphate (1-16:0, 2-18:1) → phosphate + 1-phosphatidyl-1D-myo-inositol 3-phosphate (1-16:0, 2-18:1)  (cell envelope)
   Genes: A0A0L8RC91_SACEU or A0A0L8RB12_SACEU or A0A0L8RHQ8_SACEU

106. PI 3-P phosphatase (1-16:0, 2-18:1), cell envelope, EC 3.1.3.-, 3.1.3.36
   H2O + 1-phosphatidyl-1D-myo-inositol 3-phosphate (1-16:0, 2-18:1) → 1-phosphatidyl-1D-myo-inositol (1-16:0, 2-18:1) + phosphate  (cell envelope)
   Genes: A0A0L8RC91_SACEU or A0A0L8RB12_SACEU or A0A0L8RHQ8_SACEU

107. phosphatidylinositol 4-kinase (1-16:0, 2-18:1), cell envelope, EC 2.7.1.67
   ATP + 1-phosphatidyl-1D-myo-inositol (1-16:0, 2-18:1) → H+ + ADP + 1-phosphatidyl-1D-myo-inositol 4-phosphate (1-16:0, 2-18:1)  (cell envelope)
   Genes: A0A0L8RFI0_SACEU

108. PI 4-P 5-kinase (1-16:0, 2-18:1), cell envelope, EC 2.7.1.68
   ATP + 1-phosphatidyl-1D-myo-inositol 4-phosphate (1-16:0, 2-18:1) → H+ + ADP + 1-phosphatidyl-1D-myo-inositol 4,5-bisphosphate (1-16:0, 2-18:1)  (cell envelope)
   Genes: A0A0L8RPF0_SACEU

109. PI 4,5-P2 phosphatase (1-16:0, 2-18:1), cell envelope, EC 3.1.3.-, 3.1.3.36
   1-phosphatidyl-1D-myo-inositol 4,5-bisphosphate (1-16:0, 2-18:1) + H2O → 1-phosphatidyl-1D-myo-inositol 4-phosphate (1-16:0, 2-18:1) + phosphate  (cell envelope)
   Genes: A0A0L8RC91_SACEU or A0A0L8RB12_SACEU or A0A0L8RHQ8_SACEU

110. PI 4-P phosphatase (1-16:0, 2-18:1), cell envelope, EC 3.1.3.-, 3.1.3.36
   1-phosphatidyl-1D-myo-inositol 4-phosphate (1-16:0, 2-18:1) + H2O → 1-phosphatidyl-1D-myo-inositol (1-16:0, 2-18:1) + phosphate  (cell envelope)
   Genes: A0A0L8RC91_SACEU or A0A0L8RB12_SACEU or A0A0L8RHQ8_SACEU

111. PI 3,5-P2 phosphatase (1-16:1, 2-18:1), cell envelope, EC 3.1.3.-, 3.1.3.36
   H2O + 1-phosphatidyl-1D-myo-inositol 3,5-bisphosphate (1-16:1, 2-18:1) → phosphate + 1-phosphatidyl-1D-myo-inositol 3-phosphate (1-16:1, 2-18:1)  (cell envelope)
   Genes: A0A0L8RC91_SACEU or A0A0L8RB12_SACEU or A0A0L8RHQ8_SACEU

112. PI 3-P phosphatase (1-16:1, 2-18:1), cell envelope, EC 3.1.3.-, 3.1.3.36
   H2O + 1-phosphatidyl-1D-myo-inositol 3-phosphate (1-16:1, 2-18:1) → 1-phosphatidyl-1D-myo-inositol (1-16:1, 2-18:1) + phosphate  (cell envelope)
   Genes: A0A0L8RC91_SACEU or A0A0L8RB12_SACEU or A0A0L8RHQ8_SACEU

113. phosphatidylinositol 4-kinase (1-16:1, 2-18:1), cell envelope, EC 2.7.1.67
   ATP + 1-phosphatidyl-1D-myo-inositol (1-16:1, 2-18:1) → H+ + ADP + 1-phosphatidyl-1D-myo-inositol 4-phosphate (1-16:1, 2-18:1)  (cell envelope)
   Genes: A0A0L8RFI0_SACEU

114. PI 4-P 5-kinase (1-16:1, 2-18:1), cell envelope, EC 2.7.1.68
   ATP + 1-phosphatidyl-1D-myo-inositol 4-phosphate (1-16:1, 2-18:1) → H+ + ADP + 1-phosphatidyl-1D-myo-inositol 4,5-bisphosphate (1-16:1, 2-18:1)  (cell envelope)
   Genes: A0A0L8RPF0_SACEU

115. PI 4,5-P2 phosphatase (1-16:1, 2-18:1), cell envelope, EC 3.1.3.-, 3.1.3.36
   1-phosphatidyl-1D-myo-inositol 4,5-bisphosphate (1-16:1, 2-18:1) + H2O → 1-phosphatidyl-1D-myo-inositol 4-phosphate (1-16:1, 2-18:1) + phosphate  (cell envelope)
   Genes: A0A0L8RC91_SACEU or A0A0L8RB12_SACEU or A0A0L8RHQ8_SACEU

116. PI 4-P phosphatase (1-16:1, 2-18:1), cell envelope, EC 3.1.3.-, 3.1.3.36
   1-phosphatidyl-1D-myo-inositol 4-phosphate (1-16:1, 2-18:1) + H2O → 1-phosphatidyl-1D-myo-inositol (1-16:1, 2-18:1) + phosphate  (cell envelope)
   Genes: A0A0L8RC91_SACEU or A0A0L8RB12_SACEU or A0A0L8RHQ8_SACEU

117. PI 3,5-P2 phosphatase (1-18:0, 2-18:1), cell envelope, EC 3.1.3.-, 3.1.3.36
   H2O + 1-phosphatidyl-1D-myo-inositol 3,5-bisphosphate (1-18:0, 2-18:1) → phosphate + 1-phosphatidyl-1D-myo-inositol 3-phosphate (1-18:0, 2-18:1)  (cell envelope)
   Genes: A0A0L8RC91_SACEU or A0A0L8RB12_SACEU or A0A0L8RHQ8_SACEU

118. PI 3-P phosphatase (1-18:0, 2-18:1), cell envelope, EC 3.1.3.-, 3.1.3.36
   H2O + 1-phosphatidyl-1D-myo-inositol 3-phosphate (1-18:0, 2-18:1) → 1-phosphatidyl-1D-myo-inositol (1-18:0, 2-18:1) + phosphate  (cell envelope)
   Genes: A0A0L8RC91_SACEU or A0A0L8RB12_SACEU or A0A0L8RHQ8_SACEU

119. phosphatidylinositol 4-kinase (1-18:0, 2-18:1), cell envelope, EC 2.7.1.67
   ATP + 1-phosphatidyl-1D-myo-inositol (1-18:0, 2-18:1) → H+ + ADP + 1-phosphatidyl-1D-myo-inositol 4-phosphate (1-18:0, 2-18:1)  (cell envelope)
   Genes: A0A0L8RFI0_SACEU

120. PI 4-P 5-kinase (1-18:0, 2-18:1), cell envelope, EC 2.7.1.68
   ATP + 1-phosphatidyl-1D-myo-inositol 4-phosphate (1-18:0, 2-18:1) → H+ + ADP + 1-phosphatidyl-1D-myo-inositol 4,5-bisphosphate (1-18:0, 2-18:1)  (cell envelope)
   Genes: A0A0L8RPF0_SACEU

121. PI 4,5-P2 phosphatase (1-18:0, 2-18:1), cell envelope, EC 3.1.3.-, 3.1.3.36
   1-phosphatidyl-1D-myo-inositol 4,5-bisphosphate (1-18:0, 2-18:1) + H2O → 1-phosphatidyl-1D-myo-inositol 4-phosphate (1-18:0, 2-18:1) + phosphate  (cell envelope)
   Genes: A0A0L8RC91_SACEU or A0A0L8RB12_SACEU or A0A0L8RHQ8_SACEU

122. PI 4-P phosphatase (1-18:0, 2-18:1), cell envelope, EC 3.1.3.-, 3.1.3.36
   1-phosphatidyl-1D-myo-inositol 4-phosphate (1-18:0, 2-18:1) + H2O → 1-phosphatidyl-1D-myo-inositol (1-18:0, 2-18:1) + phosphate  (cell envelope)
   Genes: A0A0L8RC91_SACEU or A0A0L8RB12_SACEU or A0A0L8RHQ8_SACEU

123. PI 3,5-P2 phosphatase (1-18:1, 2-18:1), cell envelope, EC 3.1.3.-, 3.1.3.36
   H2O + 1-phosphatidyl-1D-myo-inositol 3,5-bisphosphate (1-18:1, 2-18:1) → phosphate + 1-phosphatidyl-1D-myo-inositol 3-phosphate (1-18:1, 2-18:1)  (cell envelope)
   Genes: A0A0L8RC91_SACEU or A0A0L8RB12_SACEU or A0A0L8RHQ8_SACEU

124. PI 3-P phosphatase (1-18:1, 2-18:1), cell envelope, EC 3.1.3.-, 3.1.3.36
   H2O + 1-phosphatidyl-1D-myo-inositol 3-phosphate (1-18:1, 2-18:1) → 1-phosphatidyl-1D-myo-inositol (1-18:1, 2-18:1) + phosphate  (cell envelope)
   Genes: A0A0L8RC91_SACEU or A0A0L8RB12_SACEU or A0A0L8RHQ8_SACEU

125. phosphatidylinositol 4-kinase (1-18:1, 2-18:1), cell envelope, EC 2.7.1.67
   ATP + 1-phosphatidyl-1D-myo-inositol (1-18:1, 2-18:1) → H+ + ADP + 1-phosphatidyl-1D-myo-inositol 4-phosphate (1-18:1, 2-18:1)  (cell envelope)
   Genes: A0A0L8RFI0_SACEU

126. PI 4-P 5-kinase (1-18:1, 2-18:1), cell envelope, EC 2.7.1.68
   ATP + 1-phosphatidyl-1D-myo-inositol 4-phosphate (1-18:1, 2-18:1) → H+ + ADP + 1-phosphatidyl-1D-myo-inositol 4,5-bisphosphate (1-18:1, 2-18:1)  (cell envelope)
   Genes: A0A0L8RPF0_SACEU

127. PI 4,5-P2 phosphatase (1-18:1, 2-18:1), cell envelope, EC 3.1.3.-, 3.1.3.36
   1-phosphatidyl-1D-myo-inositol 4,5-bisphosphate (1-18:1, 2-18:1) + H2O → 1-phosphatidyl-1D-myo-inositol 4-phosphate (1-18:1, 2-18:1) + phosphate  (cell envelope)
   Genes: A0A0L8RC91_SACEU or A0A0L8RB12_SACEU or A0A0L8RHQ8_SACEU

128. PI 4-P phosphatase (1-18:1, 2-18:1), cell envelope, EC 3.1.3.-, 3.1.3.36
   1-phosphatidyl-1D-myo-inositol 4-phosphate (1-18:1, 2-18:1) + H2O → 1-phosphatidyl-1D-myo-inositol (1-18:1, 2-18:1) + phosphate  (cell envelope)
   Genes: A0A0L8RC91_SACEU or A0A0L8RB12_SACEU or A0A0L8RHQ8_SACEU

129. PI 3,5-P2 phosphatase (1-16:0, 2-16:1), cytoplasm, EC 3.1.3.-, 3.1.3.36
   H2O + 1-phosphatidyl-1D-myo-inositol 3,5-bisphosphate (1-16:0, 2-16:1) → phosphate + 1-phosphatidyl-1D-myo-inositol 3-phosphate (1-16:0, 2-16:1)  (cytoplasm)
   Genes: A0A0L8RC91_SACEU or A0A0L8RB12_SACEU or A0A0L8RHQ8_SACEU

130. PI 3-P phosphatase (1-16:0, 2-16:1), cytoplasm, EC 3.1.3.-, 3.1.3.36, 3.1.3.64
   H2O + 1-phosphatidyl-1D-myo-inositol 3-phosphate (1-16:0, 2-16:1) → phosphate + 1-phosphatidyl-1D-myo-inositol (1-16:0, 2-16:1)  (cytoplasm)
   Genes: A0A0L8RC91_SACEU or A0A0L8RHP9_SACEU or A0A0L8RB12_SACEU or A0A0L8RHQ8_SACEU

131. PI 3,5-P2 phosphatase (1-16:1, 2-16:1), cytoplasm, EC 3.1.3.-, 3.1.3.36
   H2O + 1-phosphatidyl-1D-myo-inositol 3,5-bisphosphate (1-16:1, 2-16:1) → phosphate + 1-phosphatidyl-1D-myo-inositol 3-phosphate (1-16:1, 2-16:1)  (cytoplasm)
   Genes: A0A0L8RC91_SACEU or A0A0L8RB12_SACEU or A0A0L8RHQ8_SACEU

132. PI 3-P phosphatase (1-16:1, 2-16:1), cytoplasm, EC 3.1.3.-, 3.1.3.36, 3.1.3.64
   H2O + 1-phosphatidyl-1D-myo-inositol 3-phosphate (1-16:1, 2-16:1) → phosphate + 1-phosphatidyl-1D-myo-inositol (1-16:1, 2-16:1)  (cytoplasm)
   Genes: A0A0L8RC91_SACEU or A0A0L8RHP9_SACEU or A0A0L8RB12_SACEU or A0A0L8RHQ8_SACEU

133. PI 3,5-P2 phosphatase (1-18:0, 2-16:1), cytoplasm, EC 3.1.3.-, 3.1.3.36
   H2O + 1-phosphatidyl-1D-myo-inositol 3,5-bisphosphate (1-18:0, 2-16:1) → phosphate + 1-phosphatidyl-1D-myo-inositol 3-phosphate (1-18:0, 2-16:1)  (cytoplasm)
   Genes: A0A0L8RC91_SACEU or A0A0L8RB12_SACEU or A0A0L8RHQ8_SACEU

134. PI 3-P phosphatase (1-18:0, 2-16:1), cytoplasm, EC 3.1.3.-, 3.1.3.36, 3.1.3.64
   H2O + 1-phosphatidyl-1D-myo-inositol 3-phosphate (1-18:0, 2-16:1) → phosphate + 1-phosphatidyl-1D-myo-inositol (1-18:0, 2-16:1)  (cytoplasm)
   Genes: A0A0L8RC91_SACEU or A0A0L8RHP9_SACEU or A0A0L8RB12_SACEU or A0A0L8RHQ8_SACEU

135. PI 3,5-P2 phosphatase (1-18:1, 2-16:1), cytoplasm, EC 3.1.3.-, 3.1.3.36
   H2O + 1-phosphatidyl-1D-myo-inositol 3,5-bisphosphate (1-18:1, 2-16:1) → phosphate + 1-phosphatidyl-1D-myo-inositol 3-phosphate (1-18:1, 2-16:1)  (cytoplasm)
   Genes: A0A0L8RC91_SACEU or A0A0L8RB12_SACEU or A0A0L8RHQ8_SACEU

136. PI 3-P phosphatase (1-18:1, 2-16:1), cytoplasm, EC 3.1.3.-, 3.1.3.36, 3.1.3.64
   H2O + 1-phosphatidyl-1D-myo-inositol 3-phosphate (1-18:1, 2-16:1) → phosphate + 1-phosphatidyl-1D-myo-inositol (1-18:1, 2-16:1)  (cytoplasm)
   Genes: A0A0L8RC91_SACEU or A0A0L8RHP9_SACEU or A0A0L8RB12_SACEU or A0A0L8RHQ8_SACEU

137. PI 3,5-P2 phosphatase (1-16:0, 2-18:1), cytoplasm, EC 3.1.3.-, 3.1.3.36
   H2O + 1-phosphatidyl-1D-myo-inositol 3,5-bisphosphate (1-16:0, 2-18:1) → phosphate + 1-phosphatidyl-1D-myo-inositol 3-phosphate (1-16:0, 2-18:1)  (cytoplasm)
   Genes: A0A0L8RC91_SACEU or A0A0L8RB12_SACEU or A0A0L8RHQ8_SACEU

138. PI 3-P phosphatase (1-16:0, 2-18:1), cytoplasm, EC 3.1.3.-, 3.1.3.36, 3.1.3.64
   H2O + 1-phosphatidyl-1D-myo-inositol 3-phosphate (1-16:0, 2-18:1) → phosphate + 1-phosphatidyl-1D-myo-inositol (1-16:0, 2-18:1)  (cytoplasm)
   Genes: A0A0L8RC91_SACEU or A0A0L8RHP9_SACEU or A0A0L8RB12_SACEU or A0A0L8RHQ8_SACEU

139. PI 3,5-P2 phosphatase (1-16:1, 2-18:1), cytoplasm, EC 3.1.3.-, 3.1.3.36
   H2O + 1-phosphatidyl-1D-myo-inositol 3,5-bisphosphate (1-16:1, 2-18:1) → phosphate + 1-phosphatidyl-1D-myo-inositol 3-phosphate (1-16:1, 2-18:1)  (cytoplasm)
   Genes: A0A0L8RC91_SACEU or A0A0L8RB12_SACEU or A0A0L8RHQ8_SACEU

140. PI 3-P phosphatase (1-16:1, 2-18:1), cytoplasm, EC 3.1.3.-, 3.1.3.36, 3.1.3.64
   H2O + 1-phosphatidyl-1D-myo-inositol 3-phosphate (1-16:1, 2-18:1) → phosphate + 1-phosphatidyl-1D-myo-inositol (1-16:1, 2-18:1)  (cytoplasm)
   Genes: A0A0L8RC91_SACEU or A0A0L8RHP9_SACEU or A0A0L8RB12_SACEU or A0A0L8RHQ8_SACEU

141. PI 3,5-P2 phosphatase (1-18:0, 2-18:1), cytoplasm, EC 3.1.3.-, 3.1.3.36
   H2O + 1-phosphatidyl-1D-myo-inositol 3,5-bisphosphate (1-18:0, 2-18:1) → phosphate + 1-phosphatidyl-1D-myo-inositol 3-phosphate (1-18:0, 2-18:1)  (cytoplasm)
   Genes: A0A0L8RC91_SACEU or A0A0L8RB12_SACEU or A0A0L8RHQ8_SACEU

142. PI 3-P phosphatase (1-18:0, 2-18:1), cytoplasm, EC 3.1.3.-, 3.1.3.36, 3.1.3.64
   H2O + 1-phosphatidyl-1D-myo-inositol 3-phosphate (1-18:0, 2-18:1) → phosphate + 1-phosphatidyl-1D-myo-inositol (1-18:0, 2-18:1)  (cytoplasm)
   Genes: A0A0L8RC91_SACEU or A0A0L8RHP9_SACEU or A0A0L8RB12_SACEU or A0A0L8RHQ8_SACEU

143. PI 3,5-P2 phosphatase (1-18:1, 2-18:1), cytoplasm, EC 3.1.3.-, 3.1.3.36
   H2O + 1-phosphatidyl-1D-myo-inositol 3,5-bisphosphate (1-18:1, 2-18:1) → phosphate + 1-phosphatidyl-1D-myo-inositol 3-phosphate (1-18:1, 2-18:1)  (cytoplasm)
   Genes: A0A0L8RC91_SACEU or A0A0L8RB12_SACEU or A0A0L8RHQ8_SACEU

144. PI 3-P phosphatase (1-18:1, 2-18:1), cytoplasm, EC 3.1.3.-, 3.1.3.36, 3.1.3.64
   H2O + 1-phosphatidyl-1D-myo-inositol 3-phosphate (1-18:1, 2-18:1) → phosphate + 1-phosphatidyl-1D-myo-inositol (1-18:1, 2-18:1)  (cytoplasm)
   Genes: A0A0L8RC91_SACEU or A0A0L8RHP9_SACEU or A0A0L8RB12_SACEU or A0A0L8RHQ8_SACEU

145. PI 4,5-P2 phosphatase (1-16:0, 2-16:1), cytoplasm, EC 3.1.3.-, 3.1.3.36
   H2O + 1-phosphatidyl-1D-myo-inositol 4,5-bisphosphate (1-16:0, 2-16:1) → phosphate + 1-phosphatidyl-1D-myo-inositol 4-phosphate (1-16:0, 2-16:1)  (cytoplasm)
   Genes: A0A0L8RC91_SACEU or A0A0L8RB12_SACEU or A0A0L8RHQ8_SACEU

146. PI 4-P phosphatase (1-16:0, 2-16:1), cytoplasm, EC 3.1.3.-, 3.1.3.36
   H2O + 1-phosphatidyl-1D-myo-inositol 4-phosphate (1-16:0, 2-16:1) → phosphate + 1-phosphatidyl-1D-myo-inositol (1-16:0, 2-16:1)  (cytoplasm)
   Genes: A0A0L8RC91_SACEU or A0A0L8RB12_SACEU or A0A0L8RHQ8_SACEU

147. PI 4,5-P2 phosphatase (1-16:1, 2-16:1), cytoplasm, EC 3.1.3.-, 3.1.3.36
   H2O + 1-phosphatidyl-1D-myo-inositol 4,5-bisphosphate (1-16:1, 2-16:1) → phosphate + 1-phosphatidyl-1D-myo-inositol 4-phosphate (1-16:1, 2-16:1)  (cytoplasm)
   Genes: A0A0L8RC91_SACEU or A0A0L8RB12_SACEU or A0A0L8RHQ8_SACEU

148. PI 4-P phosphatase (1-16:1, 2-16:1), cytoplasm, EC 3.1.3.-, 3.1.3.36
   H2O + 1-phosphatidyl-1D-myo-inositol 4-phosphate (1-16:1, 2-16:1) → phosphate + 1-phosphatidyl-1D-myo-inositol (1-16:1, 2-16:1)  (cytoplasm)
   Genes: A0A0L8RC91_SACEU or A0A0L8RB12_SACEU or A0A0L8RHQ8_SACEU

149. PI 4,5-P2 phosphatase (1-18:0, 2-16:1), cytoplasm, EC 3.1.3.-, 3.1.3.36
   H2O + 1-phosphatidyl-1D-myo-inositol 4,5-bisphosphate (1-18:0, 2-16:1) → phosphate + 1-phosphatidyl-1D-myo-inositol 4-phosphate (1-18:0, 2-16:1)  (cytoplasm)
   Genes: A0A0L8RC91_SACEU or A0A0L8RB12_SACEU or A0A0L8RHQ8_SACEU

150. PI 4-P phosphatase (1-18:0, 2-16:1), cytoplasm, EC 3.1.3.-, 3.1.3.36
   H2O + 1-phosphatidyl-1D-myo-inositol 4-phosphate (1-18:0, 2-16:1) → phosphate + 1-phosphatidyl-1D-myo-inositol (1-18:0, 2-16:1)  (cytoplasm)
   Genes: A0A0L8RC91_SACEU or A0A0L8RB12_SACEU or A0A0L8RHQ8_SACEU

151. PI 4,5-P2 phosphatase (1-18:1, 2-16:1), cytoplasm, EC 3.1.3.-, 3.1.3.36
   H2O + 1-phosphatidyl-1D-myo-inositol 4,5-bisphosphate (1-18:1, 2-16:1) → phosphate + 1-phosphatidyl-1D-myo-inositol 4-phosphate (1-18:1, 2-16:1)  (cytoplasm)
   Genes: A0A0L8RC91_SACEU or A0A0L8RB12_SACEU or A0A0L8RHQ8_SACEU

152. PI 4-P phosphatase (1-18:1, 2-16:1), cytoplasm, EC 3.1.3.-, 3.1.3.36
   H2O + 1-phosphatidyl-1D-myo-inositol 4-phosphate (1-18:1, 2-16:1) → phosphate + 1-phosphatidyl-1D-myo-inositol (1-18:1, 2-16:1)  (cytoplasm)
   Genes: A0A0L8RC91_SACEU or A0A0L8RB12_SACEU or A0A0L8RHQ8_SACEU

153. PI 4,5-P2 phosphatase (1-16:0, 2-18:1), cytoplasm, EC 3.1.3.-, 3.1.3.36
   H2O + 1-phosphatidyl-1D-myo-inositol 4,5-bisphosphate (1-16:0, 2-18:1) → phosphate + 1-phosphatidyl-1D-myo-inositol 4-phosphate (1-16:0, 2-18:1)  (cytoplasm)
   Genes: A0A0L8RC91_SACEU or A0A0L8RB12_SACEU or A0A0L8RHQ8_SACEU

154. PI 4-P phosphatase (1-16:0, 2-18:1), cytoplasm, EC 3.1.3.-, 3.1.3.36
   H2O + 1-phosphatidyl-1D-myo-inositol 4-phosphate (1-16:0, 2-18:1) → phosphate + 1-phosphatidyl-1D-myo-inositol (1-16:0, 2-18:1)  (cytoplasm)
   Genes: A0A0L8RC91_SACEU or A0A0L8RB12_SACEU or A0A0L8RHQ8_SACEU

155. PI 4,5-P2 phosphatase (1-16:1, 2-18:1), cytoplasm, EC 3.1.3.-, 3.1.3.36
   H2O + 1-phosphatidyl-1D-myo-inositol 4,5-bisphosphate (1-16:1, 2-18:1) → phosphate + 1-phosphatidyl-1D-myo-inositol 4-phosphate (1-16:1, 2-18:1)  (cytoplasm)
   Genes: A0A0L8RC91_SACEU or A0A0L8RB12_SACEU or A0A0L8RHQ8_SACEU

156. PI 4-P phosphatase (1-16:1, 2-18:1), cytoplasm, EC 3.1.3.-, 3.1.3.36
   H2O + 1-phosphatidyl-1D-myo-inositol 4-phosphate (1-16:1, 2-18:1) → phosphate + 1-phosphatidyl-1D-myo-inositol (1-16:1, 2-18:1)  (cytoplasm)
   Genes: A0A0L8RC91_SACEU or A0A0L8RB12_SACEU or A0A0L8RHQ8_SACEU

157. PI 4,5-P2 phosphatase (1-18:0, 2-18:1), cytoplasm, EC 3.1.3.-, 3.1.3.36
   H2O + 1-phosphatidyl-1D-myo-inositol 4,5-bisphosphate (1-18:0, 2-18:1) → phosphate + 1-phosphatidyl-1D-myo-inositol 4-phosphate (1-18:0, 2-18:1)  (cytoplasm)
   Genes: A0A0L8RC91_SACEU or A0A0L8RB12_SACEU or A0A0L8RHQ8_SACEU

158. PI 4-P phosphatase (1-18:0, 2-18:1), cytoplasm, EC 3.1.3.-, 3.1.3.36
   H2O + 1-phosphatidyl-1D-myo-inositol 4-phosphate (1-18:0, 2-18:1) → phosphate + 1-phosphatidyl-1D-myo-inositol (1-18:0, 2-18:1)  (cytoplasm)
   Genes: A0A0L8RC91_SACEU or A0A0L8RB12_SACEU or A0A0L8RHQ8_SACEU

159. PI 4,5-P2 phosphatase (1-18:1, 2-18:1), cytoplasm, EC 3.1.3.-, 3.1.3.36
   H2O + 1-phosphatidyl-1D-myo-inositol 4,5-bisphosphate (1-18:1, 2-18:1) → phosphate + 1-phosphatidyl-1D-myo-inositol 4-phosphate (1-18:1, 2-18:1)  (cytoplasm)
   Genes: A0A0L8RC91_SACEU or A0A0L8RB12_SACEU or A0A0L8RHQ8_SACEU

160. PI 4-P phosphatase (1-18:1, 2-18:1), cytoplasm, EC 3.1.3.-, 3.1.3.36
   H2O + 1-phosphatidyl-1D-myo-inositol 4-phosphate (1-18:1, 2-18:1) → phosphate + 1-phosphatidyl-1D-myo-inositol (1-18:1, 2-18:1)  (cytoplasm)
   Genes: A0A0L8RC91_SACEU or A0A0L8RB12_SACEU or A0A0L8RHQ8_SACEU

161. PI synthase (1-16:0, 2-16:1), ER membrane (No1)
   CDP-diacylglycerol (1-16:0, 2-16:1) [endoplasmic reticulum membrane] + myo-inositol [endoplasmic reticulum membrane] + 0.00061275 prot_A0A0L8RAG2 [cytoplasm] → H+ [endoplasmic reticulum membrane] + CMP [endoplasmic reticulum membrane] + 1-phosphatidyl-1D-myo-inositol (1-16:0, 2-16:1) [endoplasmic reticulum membrane]
   Genes: A0A0L8RAG2_SACEU

162. PI synthase (1-16:1, 2-16:1), ER membrane (No1)
   CDP-diacylglycerol (1-16:1, 2-16:1) [endoplasmic reticulum membrane] + myo-inositol [endoplasmic reticulum membrane] + 0.00061275 prot_A0A0L8RAG2 [cytoplasm] → H+ [endoplasmic reticulum membrane] + CMP [endoplasmic reticulum membrane] + 1-phosphatidyl-1D-myo-inositol (1-16:1, 2-16:1) [endoplasmic reticulum membrane]
   Genes: A0A0L8RAG2_SACEU

163. PI synthase (1-18:0, 2-16:1), ER membrane (No1)
   CDP-diacylglycerol (1-18:0, 2-16:1) [endoplasmic reticulum membrane] + myo-inositol [endoplasmic reticulum membrane] + 0.00061275 prot_A0A0L8RAG2 [cytoplasm] → H+ [endoplasmic reticulum membrane] + CMP [endoplasmic reticulum membrane] + 1-phosphatidyl-1D-myo-inositol (1-18:0, 2-16:1) [endoplasmic reticulum membrane]
   Genes: A0A0L8RAG2_SACEU

164. PI synthase (1-18:1, 2-16:1), ER membrane (No1)
   CDP-diacylglycerol (1-18:1, 2-16:1) [endoplasmic reticulum membrane] + myo-inositol [endoplasmic reticulum membrane] + 0.00061275 prot_A0A0L8RAG2 [cytoplasm] → H+ [endoplasmic reticulum membrane] + CMP [endoplasmic reticulum membrane] + 1-phosphatidyl-1D-myo-inositol (1-18:1, 2-16:1) [endoplasmic reticulum membrane]
   Genes: A0A0L8RAG2_SACEU

165. PI synthase (1-16:0, 2-18:1), ER membrane (No1)
   CDP-diacylglycerol (1-16:0, 2-18:1) [endoplasmic reticulum membrane] + myo-inositol [endoplasmic reticulum membrane] + 0.00061275 prot_A0A0L8RAG2 [cytoplasm] → H+ [endoplasmic reticulum membrane] + CMP [endoplasmic reticulum membrane] + 1-phosphatidyl-1D-myo-inositol (1-16:0, 2-18:1) [endoplasmic reticulum membrane]
   Genes: A0A0L8RAG2_SACEU

166. PI synthase (1-16:1, 2-18:1), ER membrane (No1)
   CDP-diacylglycerol (1-16:1, 2-18:1) [endoplasmic reticulum membrane] + myo-inositol [endoplasmic reticulum membrane] + 0.00061275 prot_A0A0L8RAG2 [cytoplasm] → H+ [endoplasmic reticulum membrane] + CMP [endoplasmic reticulum membrane] + 1-phosphatidyl-1D-myo-inositol (1-16:1, 2-18:1) [endoplasmic reticulum membrane]
   Genes: A0A0L8RAG2_SACEU

167. PI synthase (1-18:0, 2-18:1), ER membrane (No1)
   CDP-diacylglycerol (1-18:0, 2-18:1) [endoplasmic reticulum membrane] + myo-inositol [endoplasmic reticulum membrane] + 0.00061275 prot_A0A0L8RAG2 [cytoplasm] → H+ [endoplasmic reticulum membrane] + CMP [endoplasmic reticulum membrane] + 1-phosphatidyl-1D-myo-inositol (1-18:0, 2-18:1) [endoplasmic reticulum membrane]
   Genes: A0A0L8RAG2_SACEU

168. PI synthase (1-18:1, 2-18:1), ER membrane (No1)
   CDP-diacylglycerol (1-18:1, 2-18:1) [endoplasmic reticulum membrane] + myo-inositol [endoplasmic reticulum membrane] + 0.00061275 prot_A0A0L8RAG2 [cytoplasm] → H+ [endoplasmic reticulum membrane] + CMP [endoplasmic reticulum membrane] + 1-phosphatidyl-1D-myo-inositol (1-18:1, 2-18:1) [endoplasmic reticulum membrane]
   Genes: A0A0L8RAG2_SACEU

169. PI 4,5-P2 phospholipase C (1-16:0, 2-16:1), cytoplasm (No1)
   H2O + 1-phosphatidyl-1D-myo-inositol 4,5-bisphosphate (1-16:0, 2-16:1) + 3.2023e-07 prot_A0A0L8R9K9 → H+ + diglyceride (1-16:0, 2-16:1) + 1D-myo-inositol 1,4,5-trisphosphate  (cytoplasm)
   Genes: A0A0L8R9K9_SACEU

170. PI 4,5-P2 phospholipase C (1-16:1, 2-16:1), cytoplasm (No1)
   H2O + 1-phosphatidyl-1D-myo-inositol 4,5-bisphosphate (1-16:1, 2-16:1) + 3.2023e-07 prot_A0A0L8R9K9 → H+ + 1D-myo-inositol 1,4,5-trisphosphate + diglyceride (1-16:1, 2-16:1)  (cytoplasm)
   Genes: A0A0L8R9K9_SACEU

171. PI 4,5-P2 phospholipase C (1-18:0, 2-16:1), cytoplasm (No1)
   H2O + 1-phosphatidyl-1D-myo-inositol 4,5-bisphosphate (1-18:0, 2-16:1) + 3.2023e-07 prot_A0A0L8R9K9 → H+ + 1D-myo-inositol 1,4,5-trisphosphate + diglyceride (1-18:0, 2-16:1)  (cytoplasm)
   Genes: A0A0L8R9K9_SACEU

172. PI 4,5-P2 phospholipase C (1-18:1, 2-16:1), cytoplasm (No1)
   H2O + 1-phosphatidyl-1D-myo-inositol 4,5-bisphosphate (1-18:1, 2-16:1) + 3.2023e-07 prot_A0A0L8R9K9 → H+ + 1D-myo-inositol 1,4,5-trisphosphate + diglyceride (1-18:1, 2-16:1)  (cytoplasm)
   Genes: A0A0L8R9K9_SACEU

173. PI 4,5-P2 phospholipase C (1-16:0, 2-18:1), cytoplasm (No1)
   H2O + 1-phosphatidyl-1D-myo-inositol 4,5-bisphosphate (1-16:0, 2-18:1) + 3.2023e-07 prot_A0A0L8R9K9 → H+ + 1D-myo-inositol 1,4,5-trisphosphate + diglyceride (1-16:0, 2-18:1)  (cytoplasm)
   Genes: A0A0L8R9K9_SACEU

174. PI 4,5-P2 phospholipase C (1-16:1, 2-18:1), cytoplasm (No1)
   H2O + 1-phosphatidyl-1D-myo-inositol 4,5-bisphosphate (1-16:1, 2-18:1) + 3.2023e-07 prot_A0A0L8R9K9 → H+ + 1D-myo-inositol 1,4,5-trisphosphate + diglyceride (1-16:1, 2-18:1)  (cytoplasm)
   Genes: A0A0L8R9K9_SACEU

175. PI 4,5-P2 phospholipase C (1-18:0, 2-18:1), cytoplasm (No1)
   H2O + 1-phosphatidyl-1D-myo-inositol 4,5-bisphosphate (1-18:0, 2-18:1) + 3.2023e-07 prot_A0A0L8R9K9 → H+ + 1D-myo-inositol 1,4,5-trisphosphate + diglyceride (1-18:0, 2-18:1)  (cytoplasm)
   Genes: A0A0L8R9K9_SACEU

176. PI 4,5-P2 phospholipase C (1-18:1, 2-18:1), cytoplasm (No1)
   H2O + 1-phosphatidyl-1D-myo-inositol 4,5-bisphosphate (1-18:1, 2-18:1) + 3.2023e-07 prot_A0A0L8R9K9 → H+ + 1D-myo-inositol 1,4,5-trisphosphate + diglyceride (1-18:1, 2-18:1)  (cytoplasm)
   Genes: A0A0L8R9K9_SACEU

177. triose-phosphate isomerase (No1)
   dihydroxyacetone phosphate + 5.5556e-07 prot_A0A0L8RMW5 → glyceraldehyde 3-phosphate  (cytoplasm)
   Genes: A0A0L8RMW5_SACEU

178. triose-phosphate isomerase (reversible) (No1)
   glyceraldehyde 3-phosphate + 1.6633e-08 prot_A0A0L8RMW5 → dihydroxyacetone phosphate  (cytoplasm)
   Genes: A0A0L8RMW5_SACEU

Subsystem: Inositol phosphate metabolism